UDP-alpha-D-xylose biosynthesis in Desulfoscipio gibsoniae DSM 7213

Class: Nucleotide-sugar biosynthesis. Proteins placed by automatic annotation (unreviewed entries).

Other members. Genes: Desgi_4719 (R4KTK9)
